Pathway: Pentose phosphate pathway - Crenobacter cavernae
KEGG pathway ccah00030
Organism: Crenobacter cavernae (Prokaryotes > Bacteria > Betaproteobacteria > Crenobacter)
Derived from the reference map by orthology, which does not show that the pathway is active here.
Class: Metabolism > Carbohydrate metabolism

The pentose phosphate pathway is a process of glucose turnover that produces NADPH as reducing equivalents and pentoses as essential parts of nucleotides. There are two different phases in the pathway. One is irreversible oxidative phase in which glucose-6P is converted to ribulose-5P by oxidative decarboxylation, and NADPH is generated. The other is reversible non-oxidative phase in which phosphorylated sugars are interconverted to generate xylulose-5P, ribulose-5P, and ribose-5P. Phosphoribosyl pyrophosphate (PRPP) formed from ribose-5P is an activated compound used in the biosynthesis of histidine and purine/pyrimidine nucleotides. This pathway map also shows the Entner-Doudoroff pathway where 6-P-gluconate is dehydrated and then cleaved into pyruvate and glyceraldehyde-3P.

Pentose phosphate pathway, non-oxidative phase, fructose-6P => ribose-5P (module M00007, complete in this genome):
Step 1: D-Fructose 6-phosphate + D-Glyceraldehyde 3-phosphate <=> D-Erythrose 4-phosphate + D-Xylulose 5-phosphate (R01067, EC 2.2.1.1). Catalysed by transketolase: tkt (DWG20_05285), DWG20_06020, DWG20_06025.
Step 2: D-Erythrose 4-phosphate + D-Fructose 6-phosphate <=> Sedoheptulose 7-phosphate + D-Glyceraldehyde 3-phosphate. Sedoheptulose 7-phosphate + D-Glyceraldehyde 3-phosphate <=> D-Erythrose 4-phosphate + D-Fructose 6-phosphate (R08575, EC 2.2.1.2). Catalysed by transaldolase: tal (DWG20_06595).
Step 3: Sedoheptulose 7-phosphate + D-Glyceraldehyde 3-phosphate <=> D-Ribose 5-phosphate + D-Xylulose 5-phosphate (R01641, EC 2.2.1.1). Catalysed by transketolase: tkt, DWG20_06020, DWG20_06025.
Step 4: D-Xylulose 5-phosphate <=> D-Ribulose 5-phosphate. D-Ribulose 5-phosphate <=> D-Xylulose 5-phosphate (R01529, EC 5.1.3.1). Catalysed by ribulose-phosphate 3-epimerase: DWG20_11770.
Step 5: D-Ribulose 5-phosphate <=> D-Ribose 5-phosphate. D-Ribose 5-phosphate <=> D-Ribulose 5-phosphate (R01056, EC 5.3.1.6). Catalysed by ribose 5-phosphate isomerase A: DWG20_15520.

Entner-Doudoroff pathway, glucose-6P => glyceraldehyde-3P + pyruvate (module M00008, complete in this genome):
Step 1: beta-D-Glucose 6-phosphate => D-Glucono-1,5-lactone 6-phosphate. beta-D-Glucose 6-phosphate + NADP+ <=> D-Glucono-1,5-lactone 6-phosphate + NADPH + H+ (R02736, EC 1.1.1.363, 1.1.1.49). Catalysed by glucose-6-phosphate 1-dehydrogenase: zwf (DWG20_04765).
Step 2: D-Glucono-1,5-lactone 6-phosphate => 6-Phospho-D-gluconate. D-Glucono-1,5-lactone 6-phosphate + H2O <=> 6-Phospho-D-gluconate (R02035, EC 3.1.1.31). Catalysed by 6-phosphogluconolactonase: pgl (DWG20_04760), pgl (DWG20_12265).
Step 3: 6-Phospho-D-gluconate => 2-Dehydro-3-deoxy-6-phospho-D-gluconate. 6-Phospho-D-gluconate <=> 2-Dehydro-3-deoxy-6-phospho-D-gluconate + H2O (R02036, EC 4.2.1.12). Catalysed by phosphogluconate dehydratase: DWG20_04770.
Step 4: 2-Dehydro-3-deoxy-6-phospho-D-gluconate <=> D-Glyceraldehyde 3-phosphate + Pyruvate (R05605, EC 4.1.2.14). Catalysed by 2-dehydro-3-deoxyphosphogluconate aldolase / (4S)-4-hydroxy-2-oxoglutarate aldolase: eda (DWG20_04775).

Pentose phosphate pathway (Pentose phosphate cycle) (module M00004, partly present):
Step 1: beta-D-Glucose 6-phosphate => D-Glucono-1,5-lactone 6-phosphate. Reaction R02736 (zwf), as in step 1 of module M00008. Alternatively: beta-D-Glucose 6-phosphate + NAD+ <=> D-Glucono-1,5-lactone 6-phosphate + NADH + H+ (R10907, EC 1.1.1.363). Catalysed by glucose-6-phosphate 1-dehydrogenase: zwf.
Step 2: D-Glucono-1,5-lactone 6-phosphate => 6-Phospho-D-gluconate. Reaction R02035 (pgl), as in step 2 of module M00008.
Step 3: 6-Phospho-D-gluconate => D-Ribulose 5-phosphate. Reaction R01528 or R10221. No gene is listed for this step.
Step 4: D-Ribulose 5-phosphate <=> D-Xylulose 5-phosphate. Reaction R01529 (DWG20_11770), as in step 4 of module M00007.
Step 5: From the product of step 3: D-Ribulose 5-phosphate <=> D-Ribose 5-phosphate. Reaction R01056 (DWG20_15520), as in step 5 of module M00007.
Step 6: D-Ribose 5-phosphate + D-Xylulose 5-phosphate <=> Sedoheptulose 7-phosphate + D-Glyceraldehyde 3-phosphate. Reaction R01641 (tkt, DWG20_06020, DWG20_06025), as in step 3 of module M00007.
Step 7: Sedoheptulose 7-phosphate + D-Glyceraldehyde 3-phosphate <=> D-Erythrose 4-phosphate + D-Fructose 6-phosphate. Reaction R08575 (tal), as in step 2 of module M00007.
Step 8: D-Erythrose 4-phosphate + D-Xylulose 5-phosphate <=> D-Fructose 6-phosphate + D-Glyceraldehyde 3-phosphate. Reaction R01067 (tkt, DWG20_06020, DWG20_06025), as in step 1 of module M00007.
Step 9: D-Fructose 6-phosphate <=> alpha-D-Glucose 6-phosphate. alpha-D-Glucose 6-phosphate <=> D-Fructose 6-phosphate (R13199, EC 5.3.1.9). Catalysed by glucose-6-phosphate isomerase: DWG20_04750, DWG20_13395.
Step 10: alpha-D-Glucose 6-phosphate <=> beta-D-Glucose 6-phosphate (R02739, EC 5.3.1.9). Catalysed by glucose-6-phosphate isomerase: DWG20_04750, DWG20_13395.

Further reactions:
* D-Fructose 1,6-bisphosphate <=> D-Glyceraldehyde 3-phosphate. D-Fructose 1,6-bisphosphate <=> Glycerone phosphate + D-Glyceraldehyde 3-phosphate (R01068, EC 4.1.2.13). Catalysed by fructose-bisphosphate aldolase, class II: DWG20_05305.
* D-Ribose 5-phosphate <=> 5-Phospho-alpha-D-ribose 1-diphosphate. ATP + D-Ribose 5-phosphate <=> AMP + 5-Phospho-alpha-D-ribose 1-diphosphate (R01049, EC 2.7.6.1). Catalysed by ribose-phosphate pyrophosphokinase: DWG20_07775.
* D-Fructose 1,6-bisphosphate => D-Fructose 6-phosphate. D-Fructose 1,6-bisphosphate + H2O <=> D-Fructose 6-phosphate + Orthophosphate (R00762, EC 3.1.3.11). Catalysed by fructose-1,6-bisphosphatase I: DWG20_14630.
* alpha-D-Glucose 6-phosphate <=> beta-D-Fructose 6-phosphate (R02740, EC 5.3.1.9). Catalysed by glucose-6-phosphate isomerase: DWG20_04750, DWG20_13395.
* D-Glycerate => 2-Phospho-D-glycerate. D-Glycerate + ATP <=> 2-Phospho-D-glycerate + ADP (R08572, EC 2.7.1.165). Catalysed by glycerate 2-kinase: DWG20_00770.
* alpha-D-Ribose 1-phosphate <=> D-Ribose 5-phosphate (R01057, EC 5.4.2.2). Catalysed by phosphomannomutase / phosphoglucomutase: DWG20_11680.

Modules complete in this genome:
* PRPP biosynthesis, ribose-5P => PRPP (M00005)
* Pentose phosphate pathway, non-oxidative phase, fructose-6P => ribose-5P (M00007)
* Entner-Doudoroff pathway, glucose-6P => glyceraldehyde-3P + pyruvate (M00008)
